Glyoxylate cycle in Palleronia sediminis

Class: Carbohydrate metabolism. Proteins placed by automatic annotation (unreviewed entries).

Sub-pathway: (S)-malate from isocitrate
Step 2 of 2: malate synthase (EC 2.3.3.9). Genes: glcB (E2L08_08975, A0A4R6A9Q9)
  glyoxylate + acetyl-CoA + H2O = (S)-malate + CoA + H(+) [RHEA:18181]
